UDP-alpha-D-xylose biosynthesis in Molothrus ater

Class: Nucleotide-sugar biosynthesis. Proteins placed by automatic annotation (unreviewed entries).

Sub-pathway: UDP-alpha-D-xylose from UDP-alpha-D-glucuronate
Step 1 of 1: UDP-glucuronate decarboxylase (EC 4.1.1.35). Genes: Uxs1 (MOLATE_R16173, A0A7L3UZ81)
  UDP-alpha-D-glucuronate + H(+) = UDP-alpha-D-xylose + CO2 [RHEA:23916]
